Lipid A biosynthesis in Dactylococcopsis salina PCC 8305

Genome GCF_000317615.1 (Cyanobacteriota); 4 of 9 orthologous groups present.

- LpxA, Acyl-[acyl carrier protein]--UDP-N-acetylglucosamine O-acyltransferase (COG1043; EC 2.3.1.129): DACSA_RS14785 (WP_015230521.1, 263 aa)
  a (3R)-hydroxyacyl-[ACP] + UDP-N-acetyl-alpha-D-glucosamine = a UDP-3-O-[(3R)-3-hydroxyacyl]-N-acetyl-alpha-D-glucosamine + holo-[ACP]
- LpxC, UDP-3-O-acyl-N-acetylglucosamine deacetylase (COG0774; EC 3.5.1.108): DACSA_RS14795 (WP_015230523.1, 283 aa)
  a UDP-3-O-[(3R)-3-hydroxyacyl]-N-acetyl-alpha-D-glucosamine + H2O = a UDP-3-O-[(3R)-3-hydroxyacyl]-alpha-D-glucosamine + acetate
- LpxD, UDP-3-O-[3-hydroxymyristoyl] glucosamine N-acyltransferase (COG1044; EC 2.3.1.191): DACSA_RS01205 (WP_015228032.1, 344 aa)
  a UDP-3-O-[(3R)-3-hydroxyacyl]-alpha-D-glucosamine + a (3R)-hydroxyacyl-[ACP] = a UDP-2-N,3-O-bis[(3R)-3-hydroxyacyl]-alpha-D-glucosamine + holo-[ACP] + H(+)
- LpxB, Lipid A disaccharide synthetase (COG0763; EC 2.4.1.182): DACSA_RS11610 (WP_015229937.1, 426 aa), DACSA_RS14780 (WP_015230520.1, 393 aa)
  a lipid X + a UDP-2-N,3-O-bis[(3R)-3-hydroxyacyl]-alpha-D-glucosamine = a lipid A disaccharide + UDP + H(+)
Not found in this genome: LpxK (COG1663), KdsA (COG2877), KdsB (COG1212), KdtA (COG1519), LpxP (COG1560)
